Cell wall organisation > lignin > monolignol biosynthesis
Vanilla planifolia, MapMan bin assignment (PLAZA 5.0)

Identifier: 21.6.1
Parent bin: Cell wall organisation > lignin
Child terms with annotated genes: Cell wall organisation > lignin > monolignol biosynthesis > hydroxycinnamoyl-CoA:quinate/shikimate O-hydroxycinnamoyltransferase (HCT) (2); Cell wall organisation > lignin > monolignol biosynthesis > Cyt-P450 hydroxylase electron supply (3); Cell wall organisation > lignin > monolignol biosynthesis > p-coumaroyl shikimate/quinate 3'-hydroxylase (C3'H) (1); Cell wall organisation > lignin > monolignol biosynthesis > caffeoyl shikimate esterase (CSE) (2); Cell wall organisation > lignin > monolignol biosynthesis > caffeoyl-CoA 3-O-methyltransferase (CCoA-OMT) (11); Cell wall organisation > lignin > monolignol biosynthesis > cinnamoyl-CoA reductase (CCR) (2); Cell wall organisation > lignin > monolignol biosynthesis > ferulate 5-hydroxylase (F5H) (2); Cell wall organisation > lignin > monolignol biosynthesis > caffeic acid O-methyltransferase (COMT) (1); Cell wall organisation > lignin > monolignol biosynthesis > cinnamyl-alcohol dehydrogenase (1); Cell wall organisation > lignin > monolignol biosynthesis > Cyt-P450 hydroxylase scaffold protein (MSBP) (7)

Cell wall organisation > lignin > monolignol biosynthesis > hydroxycinnamoyl-CoA:quinate/shikimate O-hydroxycinnamoyltransferase (HCT) (2):
HPP92_010741 HPP92_017175

Cell wall organisation > lignin > monolignol biosynthesis > Cyt-P450 hydroxylase electron supply (3):
- HPP92_015367
- HPP92_010748
- HPP92_018376

Cell wall organisation > lignin > monolignol biosynthesis > p-coumaroyl shikimate/quinate 3'-hydroxylase (C3'H) (1):
HPP92_011307

Cell wall organisation > lignin > monolignol biosynthesis > caffeoyl shikimate esterase (CSE) (2):
HPP92_003631 HPP92_003645

Cell wall organisation > lignin > monolignol biosynthesis > caffeoyl-CoA 3-O-methyltransferase (CCoA-OMT) (11):
- HPP92_021409
- HPP92_027092
- HPP92_017371
- HPP92_021431
- HPP92_021429
- HPP92_021411
- HPP92_021430
- HPP92_021410
- HPP92_021419
- HPP92_008091
- HPP92_023197

Cell wall organisation > lignin > monolignol biosynthesis > cinnamoyl-CoA reductase (CCR) (2):
HPP92_010734 HPP92_010737

Cell wall organisation > lignin > monolignol biosynthesis > ferulate 5-hydroxylase (F5H) (2):
HPP92_019525, HPP92_007404

Cell wall organisation > lignin > monolignol biosynthesis > caffeic acid O-methyltransferase (COMT) (1):
HPP92_015213

Cell wall organisation > lignin > monolignol biosynthesis > cinnamyl-alcohol dehydrogenase (1):
HPP92_011623

Cell wall organisation > lignin > monolignol biosynthesis > Cyt-P450 hydroxylase scaffold protein (MSBP) (7):
HPP92_014377, HPP92_022623, HPP92_014348, HPP92_025982, HPP92_021470, HPP92_018550, HPP92_014349
